# Pathways in cancer - Dipodomys spectabilis (banner-tailed kangaroo rat) (part 2 of 2)
KEGG pathway dsp05200
Organism: Dipodomys spectabilis (banner-tailed kangaroo rat) (Eukaryotes > Animals > Mammals > Rodents)
Projected from a reference pathway through KEGG orthologs, so not all of it need apply to this organism.

Genes
Camk2d (122123175): calcium/calmodulin-dependent protein kinase type II subunit delta isoform X1 [K04515; EC 2.7.11.17]
Camk2b (122128054): calcium/calmodulin-dependent protein kinase type II subunit beta [K04515; EC 2.7.11.17]
Gnb1 (122127332): guanine nucleotide-binding protein G(I)/G(S)/G(T) subunit beta-1 [K04536]
Gnb2 (122113749): guanine nucleotide-binding protein G(I)/G(S)/G(T) subunit beta-2 [K04537]
Gnb4 (122099244): guanine nucleotide-binding protein subunit beta-4 [K04538]
Gnb5 (122114508): guanine nucleotide-binding protein subunit beta-5 [K04539]
Gng3 (122105120): guanine nucleotide-binding protein G(I)/G(S)/G(O) subunit gamma-3 [K04540]
Gng4 (122113060): guanine nucleotide-binding protein G(I)/G(S)/G(O) subunit gamma-4 [K04541]
Gng5 (122105860): guanine nucleotide-binding protein G(I)/G(S)/G(O) subunit gamma-5 [K04542]
122115548: guanine nucleotide-binding protein G(I)/G(S)/G(O) subunit gamma-5-like [K04542]
122115891: guanine nucleotide-binding protein G(I)/G(S)/G(O) subunit gamma-5-like [K04542]
122122831: guanine nucleotide-binding protein G(I)/G(S)/G(O) subunit gamma-5-like [K04542]
Gng7 (122099305): guanine nucleotide-binding protein G(I)/G(S)/G(O) subunit gamma-7 [K04543]
Gng8 (122125901): guanine nucleotide-binding protein G(I)/G(S)/G(O) subunit gamma-8 [K04544]
122104437: guanine nucleotide-binding protein G(I)/G(S)/G(O) subunit gamma-10 [K04545]
122113091: guanine nucleotide-binding protein G(I)/G(S)/G(O) subunit gamma-10 [K04545]
Gng10 (122121653): guanine nucleotide-binding protein G(I)/G(S)/G(O) subunit gamma-10 [K04545]
Gng11 (122111861): guanine nucleotide-binding protein G(I)/G(S)/G(O) subunit gamma-11 [K04546]
Gng13 (122101888): guanine nucleotide-binding protein G(I)/G(S)/G(O) subunit gamma-13 [K04547]
Gngt1 (122111933): guanine nucleotide-binding protein G(T) subunit gamma-T1 [K04548]
Gngt2 (122102139): guanine nucleotide-binding protein G(I)/G(S)/G(O) subunit gamma-T2 [K04549]
Bcl2l1 (122120267): bcl-2-like protein 1 isoform X1 [K04570]
Gnai2 (122095572): guanine nucleotide-binding protein G(i) subunit alpha-2 [K04630]
Gnai3 (122105366): guanine nucleotide-binding protein G(i) subunit alpha-3 [K04630]
Gnai1 (122111882): guanine nucleotide-binding protein G(i) subunit alpha-1 [K04630]
122124612: guanine nucleotide-binding protein G(s) subunit alpha isoform X1 [K04632]
122124614: neuroendocrine secretory protein 55-like [K04632]
Gnaq (122095118): guanine nucleotide-binding protein G(q) subunit alpha [K04634]
Gna11 (122099338): guanine nucleotide-binding protein subunit alpha-11 [K04635]
Gna13 (122128327): guanine nucleotide-binding protein subunit alpha-13 [K04639]
Bmp4 (122110043): bone morphogenetic protein 4 isoform X1 [K04662]
Tgfbr1 (122121204): TGF-beta receptor type-1 [K04674; EC 2.7.11.30]
Sp1 (122124412): transcription factor Sp1 isoform X1 [K04684]
Cdkn2b (122118978): cyclin-dependent kinase 4 inhibitor B [K04685]
Ifng (122124303): interferon gamma [K04687]
Rps6kb2 (122105362): ribosomal protein S6 kinase beta-2 isoform X1 [K04688; EC 2.7.11.1]
Rps6kb1 (122117335): ribosomal protein S6 kinase beta-1 isoform X1 [K04688; EC 2.7.11.1]
Stat3 (122103310): signal transducer and activator of transcription 3 isoform X1 [K04692]
Pim1 (122111288): serine/threonine-protein kinase pim-1 [K04702; EC 2.7.11.1]
Cbl (122110362): E3 ubiquitin-protein ligase CBL [K04707; EC 2.3.2.27]
Xiap (122109926): E3 ubiquitin-protein ligase XIAP [K04725; EC 2.3.2.27]
Bid (122101664): BH3-interacting domain death agonist isoform X1 [K04726]
Nfkbia (122106511): NF-kappa-B inhibitor alpha [K04734]
Rela (122105094): transcription factor p65 isoform X1 [K04735]
Il3 (122115398): interleukin-3 [K04736]
Csf2rb (122119299): cytokine receptor common subunit beta isoform X1 [K04738]
Il6r (122109388): interleukin-6 receptor subunit alpha [K05055]
Il6st (122117279): interleukin-6 receptor subunit beta isoform X1 [K05060]
Csf3r (122111398): granulocyte colony-stimulating factor receptor isoform X1 [K05061]
Il12rb1 (122100857): LOW QUALITY PROTEIN: interleukin-12 receptor subunit beta-1 [K05063]
Il12rb2 (122111046): interleukin 12 receptor beta-2 [K05064]
Il23r (122111178): interleukin 23 receptor [K05065]
122106852: granulocyte-macrophage colony-stimulating factor receptor subunit alpha-like [K05066]
Il5ra (122108194): interleukin-5 receptor subunit alpha [K05067]
Il2ra (122113142): interleukin-2 receptor subunit alpha [K05068]
Il2rb (122119318): interleukin-2 receptor subunit beta isoform X1 [K05069]
Il2rg (122120620): LOW QUALITY PROTEIN: cytokine receptor common subunit gamma [K05070]
Il4r (122096205): interleukin-4 receptor subunit alpha [K05071]
Il7r (122116962): interleukin-7 receptor subunit alpha [K05072]
Il15ra (122113163): interleukin-15 receptor subunit alpha isoform X1 [K05074]
Il13ra1 (122128217): interleukin-13 receptor subunit alpha-1 [K05076]
Epor (122119735): erythropoietin receptor [K05079]
Erbb2 (122103204): receptor tyrosine-protein kinase erbB-2 [K05083; EC 2.7.10.1]
Igf1r (122123999): insulin-like growth factor 1 receptor isoform X1 [K05087; EC 2.7.10.1]
Pdgfrb (122118168): platelet-derived growth factor receptor beta [K05089; EC 2.7.10.1]
Csf1r (122118243): macrophage colony-stimulating factor 1 receptor [K05090; EC 2.7.10.1]
Kit (122106872): mast/stem cell growth factor receptor Kit isoform X1 [K05091; EC 2.7.10.1]
Flt3 (122112631): receptor-type tyrosine-protein kinase FLT3 [K05092; EC 2.7.10.1]
Fgfr2 (122126852): fibroblast growth factor receptor 2 isoform X1 [K05093; EC 2.7.10.1]
Fgfr3 (122100692): fibroblast growth factor receptor 3 isoform X1 [K05094; EC 2.7.10.1]
Fgfr4 (122096494): fibroblast growth factor receptor 4 isoform X1 [K05095; EC 2.7.10.1]
Flt4 (122115490): vascular endothelial growth factor receptor 3 [K05097; EC 2.7.10.1]
Met (122121823): hepatocyte growth factor receptor [K05099; EC 2.7.10.1]
Alk (122122452): ALK tyrosine kinase receptor [K05119; EC 2.7.10.1]
Ret (122122245): proto-oncogene tyrosine-protein kinase receptor Ret [K05126; EC 2.7.10.1]
122124495: LOW QUALITY PROTEIN: proto-oncogene tyrosine-protein kinase receptor Ret-like [K05126; EC 2.7.10.1]
Ifnar1 (122114214): interferon alpha/beta receptor 1 [K05130]
Ifnar2 (122114217): interferon alpha/beta receptor 2 [K05131]
Ifngr1 (122118073): interferon gamma receptor 1 isoform X1 [K05132]
Ifngr2 (122114285): interferon gamma receptor 2 isoform X1 [K05133]
122112101: interleukin 6 [K05405]
122112102: interleukin 6 [K05405]
122112217: interleukin 6 [K05405]
Il12a (122112737): interleukin-12 subunit alpha [K05406]
122118940: interferon alpha [K05414]
122118944: interferon alpha [K05414]
122118945: interferon alpha [K05414]
122118948: interferon alpha [K05414]
122118949: interferon alpha [K05414]
122118950: interferon alpha [K05414]
122118956: interferon alpha [K05414]
122118961: interferon alpha [K05414]
122118984: interferon alpha [K05414]
Il12b (122125036): interleukin-12 subunit beta [K05425]
Il23a (122124119): interleukin 23 subunit alpha [K05426]
Il5 (122115486): interleukin-5 [K05428]
Il2 (122119081): interleukin-2 [K05429]
Il4 (122115397): interleukin-4 [K05430]
Il7 (122108695): interleukin-7 isoform X1 [K05431]
Il15 (122127142): interleukin 15 [K05433]
Il13 (122115499): interleukin 13 [K05435]
Epo (122113662): erythropoietin [K05437]
Vegfa (122101493): vascular endothelial growth factor A [K05448]
Vegfd (122108520): vascular endothelial growth factor D [K05449]
Vegfc (122126084): vascular endothelial growth factor C [K05449]
Flt3lg (122125712): fms-related tyrosine kinase 3 ligand isoform X1 [K05454]
Igf1 (122119198): insulin-like growth factor I isoform X1 [K05459]
Hgf (122111940): hepatocyte growth factor isoform X1 [K05460]
Kitlg (122119178): kit ligand isoform X1 [K05461]
Lamc1 (122103719): laminin subunit gamma-1 [K05635]
Lamb1 (122111854): laminin subunit beta-1 [K05636]
Lama2 (122121860): laminin subunit alpha-2 [K05637]
Lama1 (122124478): laminin subunit alpha-1 [K05637]
Nfe2l2 (122114985): nuclear factor erythroid 2-related factor 2 isoform X1 [K05638]
Cdh1 (122126091): cadherin-1 [K05689]
Ctnna2 (122116860): catenin alpha-2 isoform X1 [K05691]
Ctnna1 (122118124): catenin alpha-1 [K05691]
Ctnna3 (122122363): catenin alpha-3 [K05691]
Fn1 (122107516): fibronectin isoform X1 [K05717]
Itgb1 (122112991): integrin beta-1 [K05719]
Ptk2 (122125312): focal adhesion kinase 1 isoform X1 [K05725; EC 2.7.10.2]
Plcb3 (122105124): 1-phosphatidylinositol 4,5-bisphosphate phosphodiesterase beta-3 [K05858; EC 3.1.4.11]
Plcb2 (122114401): 1-phosphatidylinositol 4,5-bisphosphate phosphodiesterase beta-2 isoform X1 [K05858; EC 3.1.4.11]
Plcb1 (122120299): 1-phosphatidylinositol 4,5-bisphosphate phosphodiesterase beta-1 isoform X1 [K05858; EC 3.1.4.11]
Plcb4 (122120360): 1-phosphatidylinositol 4,5-bisphosphate phosphodiesterase beta-4 [K05858; EC 3.1.4.11]
Dll1 (122097247): delta [K06051]
Dll3 (122097354): delta [K06051]
Dll4 (122114615): delta [K06051]
Jag1 (122120256): protein jagged-1 [K06052]
Hes1 (122097551): transcription factor HES-1 [K06054]
Hes5 (122127341): transcription factor HES-5 [K06055]
Hdac1 (122109561): histone deacetylase 1 [K06067; EC 3.5.1.98]
Hdac2 (122121563): histone deacetylase 2 [K06067; EC 3.5.1.98]
Ptch1 (122113824): patched 1 [K06225]
Smo (122121798): smoothened [K06226]
Sufu (122116016): suppressor of fused homolog isoform X1 [K06229]
Gli3 (122120868): transcriptional activator GLI3 [K06230]
Hhip (122127204): hedgehog interacting protein [K06231]
Col4a3 (122107363): collagen alpha-3(IV) chain [K06237]
Col4a4 (122107567): collagen alpha-4(IV) chain [K06237]
Col4a6 (122116362): collagen alpha-6(IV) chain [K06237]
Col4a5 (122116370): collagen alpha-5(IV) chain isoform X1 [K06237]
Col4a1 (122122732): collagen alpha-1(IV) chain [K06237]
Col4a2 (122122758): collagen alpha-2(IV) chain [K06237]
Lama3 (122104384): laminin subunit alpha-3 isoform X1 [K06240]
Lama5 (122125001): laminin subunit alpha-5 [K06240]
Lama4 (122100019): laminin subunit alpha-4 [K06241]
Lamb2 (122095643): laminin subunit beta-2 isoform X1 [K06243]
Lamb3 (122109580): laminin subunit beta-3 [K06244]
Lamb4 (122111961): laminin subunit beta-4 [K06245]
Lamc2 (122103934): laminin subunit gamma-2 [K06246]
Lamc3 (122108868): laminin subunit gamma-3 [K06247]
Itga2b (122100605): integrin alpha-IIb isoform X1 [K06476]
Itga2 (122116951): integrin alpha-2 [K06481]
Itga3 (122103268): integrin alpha-3 [K06482]
Itga6 (122120069): integrin alpha-6 isoform X1 [K06485]
Itgav (122114967): integrin alpha-V [K06487]
Rb1 (122112815): retinoblastoma-associated protein [K06618]
Abl1 (122108952): tyrosine-protein kinase ABL1 isoform X1 [K06619; EC 2.7.10.2]
E2f3 (122107009): transcription factor E2F3 isoform X1 [K06620]
122118979: cyclin-dependent kinase inhibitor 2A [K06621]
Cdkn1b (122101247): cyclin-dependent kinase inhibitor 1B [K06624]
Cdkn1a (122111380): cyclin-dependent kinase inhibitor 1 [K06625]
Ccne1 (122097446): G1/S-specific cyclin-E1 isoform X1 [K06626]
Ccne2 (122102319): G1/S-specific cyclin-E2 isoform X1 [K06626]
Ccna1 (122112773): cyclin-A1 [K06627]
Ccna2 (122119061): cyclin-A2 [K06627]
Mdm2 (122124078): E3 ubiquitin-protein ligase Mdm2 isoform X1 [K06643; EC 2.3.2.27]
Dcc (122104345): netrin receptor DCC [K06765]
Foxo1 (122112570): forkhead box protein O1 [K07201]
Mtor (122121508): serine/threonine-protein kinase mTOR [K07203; EC 2.7.11.1]
Ikbkb (122107663): inhibitor of nuclear factor kappa-B kinase subunit beta isoform X1 [K07209; EC 2.7.11.10]
Ikbkg (122097005): NF-kappa-B essential modulator isoform X1 [K07210]
Slc2a1 (122106804): solute carrier family 2, facilitated glucose transporter member 1 [K07299]
Arhgef12 (122110410): rho guanine nucleotide exchange factor 12 isoform X1 [K07532]
Gng2 (122106523): guanine nucleotide-binding protein G(I)/G(S)/G(O) subunit gamma-2 [K07826]
Kras (122098841): GTPase KRas isoform X1 [K07827]
Nras (122118367): GTPase NRas [K07828]
Rala (122120863): ras-related protein Ral-A [K07834]
Ralb (122112437): ras-related protein Ral-B [K07835]
Rac2 (122119204): ras-related C3 botulinum toxin substrate 2 [K07860]
Rac3 (122099403): ras-related C3 botulinum toxin substrate 3 [K07861]
Rassf5 (122109145): ras association domain-containing protein 5 isoform X1 [K08015]
Adcy1 (122128067): adenylate cyclase type 1 [K08041; EC 4.6.1.1]
Adcy2 (122120987): adenylate cyclase type 2 [K08042; EC 4.6.1.1]
Adcy3 (122122500): adenylate cyclase type 3 isoform X1 [K08043; EC 4.6.1.1]
Adcy4 (122113375): adenylate cyclase type 4 [K08044; EC 4.6.1.1]
Adcy5 (122097950): adenylate cyclase type 5 [K08045; EC 4.6.1.1]
Adcy6 (122106258): adenylate cyclase type 6 isoform X1 [K08046; EC 4.6.1.1]
Adcy7 (122119361): adenylate cyclase type 7 isoform X1 [K08047; EC 4.6.1.1]
Adcy8 (122125337): adenylate cyclase type 8 isoform X1 [K08048; EC 4.6.1.1]
Adcy9 (122123783): adenylate cyclase type 9 isoform X1 [K08049; EC 4.6.1.1]
Hif1a (122110019): hypoxia-inducible factor 1-alpha isoform X1 [K08268]
Runx1 (122114233): runt-related transcription factor 1 isoform X1 [K08367]
Lpar5 (122101959): lysophosphatidic acid receptor 5 [K08390]
Rxra (122108988): retinoic acid receptor RXR-alpha [K08524]
Rxrb (122111094): retinoic acid receptor RXR-beta isoform X1 [K08525]
Rxrg (122106072): retinoic acid receptor RXR-gamma [K08526]
Rara (122103359): LOW QUALITY PROTEIN: retinoic acid receptor alpha [K08527]
Rarb (122108096): retinoic acid receptor beta [K08528]
Pparg (122107985): peroxisome proliferator-activated receptor gamma [K08530]
Esr1 (122100252): estrogen receptor isoform X1 [K08550]
Esr2 (122110029): estrogen receptor beta [K08551]
Ar (122120690): androgen receptor [K08557]
Birc5 (122096602): baculoviral IAP repeat-containing protein 5 [K08731]
122097907: baculoviral IAP repeat-containing protein 5 [K08731]
Ralgds (122109018): ral guanine nucleotide dissociation stimulator isoform X1 [K08732]
122114492: uncharacterized protein LOC122114492 isoform X1 [K08732]
122114847: LOW QUALITY PROTEIN: ral guanine nucleotide dissociation stimulator-like [K08732]
122120732: ral guanine nucleotide dissociation stimulator-like [K08732]
122120746: ral guanine nucleotide dissociation stimulator-like [K08732]
122120747: ral guanine nucleotide dissociation stimulator-like [K08732]
122120774: ral guanine nucleotide dissociation stimulator-like [K08732]
122120806: ral guanine nucleotide dissociation stimulator-like [K08732]
122120809: ral guanine nucleotide dissociation stimulator-like [K08732]
122120812: ral guanine nucleotide dissociation stimulator-like [K08732]
122120814: ral guanine nucleotide dissociation stimulator-like [K08732]
122120818: ral guanine nucleotide dissociation stimulator-like [K08732]
122120862: ral guanine nucleotide dissociation stimulator-like [K08732]
122120901: ral guanine nucleotide dissociation stimulator-like [K08732]
122120903: ral guanine nucleotide dissociation stimulator-like [K08732]
122120905: ral guanine nucleotide dissociation stimulator-like [K08732]
122124476: ral guanine nucleotide dissociation stimulator-like [K08732]
Appl1 (122108001): DCC-interacting protein 13-alpha [K08733]
Mlh1 (122096100): DNA mismatch repair protein Mlh1 isoform X1 [K08734]
Msh2 (122104558): DNA mismatch repair protein Msh2 [K08735]
Msh3 (122117188): DNA mismatch repair protein Msh3 isoform X1 [K08736]
Msh6 (122104577): DNA mismatch repair protein Msh6 [K08737]
122110854: cytochrome c [K08738]
122112201: cytochrome c [K08738]
122115021: cytochrome c [K08738]
122116980: cytochrome c [K08738]
122117286: cytochrome c [K08738]
122124195: cytochrome c [K08738]
Ralbp1 (122110944): ralA-binding protein 1 [K08773]
Tgfa (122125176): protransforming growth factor alpha [K08774]
Brca2 (122112751): breast cancer type 2 susceptibility protein [K08775]
Dapk3 (122099296): death-associated protein kinase 3 [K08803; EC 2.7.11.1]
Dapk1 (122113604): death-associated protein kinase 1 [K08803; EC 2.7.11.1]
Dapk2 (122114680): death-associated protein kinase 2 [K08803; EC 2.7.11.1]
Pim2 (122098769): serine/threonine-protein kinase pim-2 isoform X1 [K08806; EC 2.7.11.1]
Araf (122098764): serine/threonine-protein kinase A-Raf [K08845; EC 2.7.11.1]
Bcr (122095848): breakpoint cluster region protein [K08878; EC 2.7.11.1]
Cebpa (122097604): CCAAT/enhancer-binding protein alpha [K09055]
Hey2 (122097332): hairy/enhancer-of-split related with YRPW motif protein 2 [K09091]
Heyl (122107284): hairy/enhancer-of-split related with YRPW motif-like protein [K09091]
Hey1 (122108669): hairy/enhancer-of-split related with YRPW motif protein 1 isoform X1 [K09091]
Epas1 (122104601): endothelial PAS domain-containing protein 1 isoform X1 [K09095]
Arnt (122109758): aryl hydrocarbon receptor nuclear translocator isoform X1 [K09097]
Ncoa1 (122122499): nuclear receptor coactivator 1 isoform X1 [K09101; EC 2.3.1.48]
Ccdc6 (122122252): coiled-coil domain-containing protein 6 [K09288]
Ncoa4 (122122215): nuclear receptor coactivator 4 [K09289]
122108101: tropomyosin alpha-3 chain-like [K09290]
Tpm3 (122109756): tropomyosin alpha-3 chain isoform X1 [K09290]
Tpr (122103722): nucleoprotein TPR [K09291]
Tfg (122105523): protein TFG [K09292]
Pax8 (122100601): paired box protein Pax-8 isoform X1 [K09293]
Nkx3-1 (122123529): homeobox protein Nkx-3.1 [K09348]
E2f2 (122115181): transcription factor E2F2 isoform X1 [K09389]
Spi1 (122105336): transcription factor PU.1 [K09438]
Mitf (122108080): microphthalmia-associated transcription factor isoform X1 [K09455]
Hsp90b1 (122119092): endoplasmin [K09487]
Egln2 (122097367): prolyl hydroxylase EGLN2 [K09592; EC 1.14.11.29]
Egln3 (122106547): prolyl hydroxylase EGLN3 [K09592; EC 1.14.11.29]
Egln1 (122113219): egl nine homolog 1 [K09592; EC 1.14.11.29]
Agt (122113292): angiotensinogen [K09821]
Traf4 (122117999): TNF receptor-associated factor 4 [K09848]
Traf5 (122109749): TNF receptor-associated factor 5 [K09849]
Rassf1 (122095693): ras association domain-containing protein 1 isoform X1 [K09850]
Cxcl8 (122106900): interleukin-8 [K10030]
Cxcl12 (122122261): stromal cell-derived factor 1 isoform X1 [K10031]
Runx1t1 (122102445): LOW QUALITY PROTEIN: protein CBFA2T1 [K10053]
Pml (122123005): protein PML isoform X1 [K10054; EC 2.3.2.-]
Zbtb16 (122110265): zinc finger and BTB domain-containing protein 16 [K10055]
Jup (122103314): junction plakoglobin [K10056]
Pmaip1 (122098053): phorbol-12-myristate-13-acetate-induced protein 1 [K10131]
Bbc3 (122125754): bcl-2-binding component 3 isoform X1 [K10132]
Ddb2 (122104989): DNA damage-binding protein 2 [K10140]
122102140: G1/S-specific cyclin-D2 [K10151]
Ccnd3 (122101503): G1/S-specific cyclin-D3 isoform X1 [K10152]
Keap1 (122119563): kelch-like ECH-associated protein 1 isoform X1 [K10456]
Zbtb17 (122099165): zinc finger and BTB domain-containing protein 17 isoform X1 [K10500]
Ptch2 (122107784): patched 2 [K11101]
Tert (122121024): telomerase reverse transcriptase [K11126; EC 2.7.7.49]
Jak1 (122110980): tyrosine-protein kinase JAK1 [K11217; EC 2.7.10.2]
Jak3 (122100890): tyrosine-protein kinase JAK3 [K11218; EC 2.7.10.2]
Stat1 (122115055): signal transducer and activator of transcription 1-alpha/beta [K11220]
Stat2 (122124118): signal transducer and activator of transcription 2 isoform X1 [K11221]
Stat4 (122115048): signal transducer and activator of transcription 4 [K11222]
122103309: signal transducer and activator of transcription 5A-like [K11223]
122100261: signal transducer and activator of transcription 5B isoform X1 [K11224]
Stat6 (122124035): signal transducer and activator of transcription 6 [K11225]
Ncoa3 (122127885): nuclear receptor coactivator 3 isoform X1 [K11256; EC 2.3.1.48]
Ptgs2 (122103768): prostaglandin G/H synthase 2 [K11987; EC 1.14.99.1]
Shh (122105862): sonic hedgehog protein [K11988]
Arhgef1 (122097417): rho guanine nucleotide exchange factor 1 isoform X1 [K12330]
Arhgef11 (122109366): rho guanine nucleotide exchange factor 11 isoform X1 [K12331]
Rasgrp2 (122104915): RAS guanyl-releasing protein 2 isoform X1 [K12361]
Rasgrp3 (122102090): ras guanyl-releasing protein 3 isoform X1 [K12362]
Rasgrp4 (122097593): RAS guanyl-releasing protein 4 [K12363]
Nos2 (122120264): nitric oxide synthase, inducible [K13241; EC 1.14.13.39]
Tgfb1 (122097410): transforming growth factor beta-1 proprotein [K13375]
Tgfb2 (122109464): transforming growth factor beta-2 proprotein isoform X1 [K13376]
Tgfb3 (122118877): transforming growth factor beta-3 proprotein isoform X1 [K13377]
Igf2 (122102070): insulin-like growth factor II [K13769]
Bak1 (122111128): bcl-2 homologous antagonist/killer isoform X1 [K14021]
Eml4 (122104509): echinoderm microtubule-associated protein-like 4 isoform X1 [K15420]
Arnt2 (122102026): aryl hydrocarbon receptor nuclear translocator 2 [K15589]
Birc2 (122110391): baculoviral IAP repeat-containing protein 2 [K16060]
Bcl2l11 (122121284): bcl-2-like protein 11 isoform X1 [K16341]
Edn1 (122106993): endothelin-1 [K16366]
Gli1 (122124214): zinc finger protein GLI1 [K16797]
Gli2 (122112408): zinc finger protein GLI2 [K16798]
Vegfb (122104926): vascular endothelial growth factor B isoform X1 [K16858]
Pgf (122118724): placenta growth factor isoform X1 [K16859]
Pdgfb (122123581): platelet-derived growth factor subunit B [K17386]
Rock2 (122108760): rho-associated protein kinase 2 [K17388; EC 2.7.11.39]
E2f1 (122120305): transcription factor E2F1 isoform X1 [K17454]
Fgf1 (122118224): fibroblast growth factor 1 [K18496]
Fgf2 (122119078): fibroblast growth factor 2 [K18497]
Kif7 (122100018): LOW QUALITY PROTEIN: kinesin-like protein KIF7 [K18806]
Plekhg5 (122102208): pleckstrin homology domain-containing family G member 5 [K19464]
Prkcb (122116145): protein kinase C beta type isoform X1 [K19662; EC 2.7.11.13]
Prkcg (122110671): protein kinase C gamma type isoform X1 [K19663; EC 2.7.11.13]
Notch2 (122104346): Notch 2 [K20994]
Notch3 (122100279): Notch 3 [K20995]
Notch4 (122111451): Notch 4 [K20996]
Bmp2 (122120543): bone morphogenetic protein 2 [K21283]
Jag2 (122098692): jagged-2 [K21635]
Txnrd2 (122095905): thioredoxin reductase 2, mitochondrial isoform X1 [K22182; EC 1.8.1.9]
Txnrd3 (122108251): thioredoxin reductase 3 isoform X1 [K22182; EC 1.8.1.9]
Txnrd1 (122119134): thioredoxin reductase 1, cytoplasmic [K22182; EC 1.8.1.9]
Fgf23 (122102807): fibroblast growth factor 23 [K22428]
Fgf21 (122125586): fibroblast growth factor 21 [K22429]
Smad3 (122114693): mothers against decapentaplegic homolog 3 [K23605]
122105104: glutathione S-transferase P isoform X1 [K23790; EC 2.5.1.18]
122105105: glutathione S-transferase P-like isoform X1 [K23790; EC 2.5.1.18]
